EMBL GEMs Desulfosporosinus acididurans M1: Oxidative Phosphorylation
Organism: Desulfosporosinus acididurans M1
22 reactions and 25 genes.
The model file names no subsystems; reactions are grouped by the subsystem or pathway that their identifiers have in BiGG, VMH, KEGG or MetaCyc, so a group may be only a fragment of its pathway.

1. Calcium transport via ABC system, EC 3.6.3.8
   ATP [cytosol] + H2O [cytosol] + Calcium [extracellular space] -> ADP [cytosol] + Calcium [cytosol] + H+ [cytosol] + Phosphate [cytosol]
   Genes: WP_047811084.1

2. Formate dehydrogenase (quinone-8) (periplasm)
   2 H+ [cytosol] + Ubiquinone-8 [cytosol] + Formate [periplasm] -> Ubiquinol-8 [cytosol] + CO2 [periplasm] + H+ [periplasm]
   Genes: WP_047811348.1 and WP_047811349.1

3. Formate dehydrogenase (quinone-8) (periplasm), EC 1.2.2.1
   2 H+ [cytosol] + Ubiquinone-8 [cytosol] + Formate [periplasm] -> CO2 [cytosol] + Ubiquinol-8 [cytosol] + H+ [periplasm]
   Genes: WP_047810629.1 and WP_047811348.1 and WP_047811349.1

4. Formate Dehydrogenase (menaquinone-8) (periplasm)
   2 H+ [cytosol] + Menaquinone 8 [cytosol] + Formate [periplasm] -> Menaquinol 8 [cytosol] + CO2 [periplasm] + H+ [periplasm]
   Genes: WP_047811348.1 and WP_047811349.1

5. Formate Dehydrogenase (menaquinone-8) (periplasm), EC 1.2.2.1
   2 H+ [cytosol] + Menaquinone 8 [cytosol] + Formate [periplasm] -> CO2 [cytosol] + Menaquinol 8 [cytosol] + H+ [periplasm]
   Genes: WP_047810629.1 and WP_047811348.1 and WP_047811349.1

6. Glycerol-3-phosphate dehydrogenase (ubiquinone-8)
   Glycerol 3-phosphate + Ubiquinone-8 -> Dihydroxyacetone phosphate + Ubiquinol-8  (cytosol)
   Genes: (WP_047808844.1 and WP_047808845.1) or (WP_047808844.1 and WP_047808845.1 and WP_047808846.1) or (WP_047808844.1 and WP_047808845.1 and WP_047808859.1)

7. Glycerol-3-phosphate dehydrogenase (menaquinone-8)
   Glycerol 3-phosphate + Menaquinone 8 -> Dihydroxyacetone phosphate + Menaquinol 8  (cytosol)
   Genes: (WP_047808844.1 and WP_047808845.1) or (WP_047808844.1 and WP_047808845.1 and WP_047808846.1) or (WP_047808844.1 and WP_047808845.1 and WP_047808859.1)

8. Hydrogenase (ubiquinone-8: 2 protons)
   2 H+ [cytosol] + H2 [cytosol] + Ubiquinone-8 [cytosol] -> Ubiquinol-8 [cytosol] + 2 H+ [extracellular space]
   Genes: WP_047808067.1 and WP_047808068.1 and WP_047808069.1

9. Hydrogenase (ubiquinone-8: 2 protons) (periplasm)
   2 H+ [cytosol] + H2 [cytosol] + Ubiquinone-8 [cytosol] -> Ubiquinol-8 [cytosol] + 2 H+ [periplasm]
   Genes: (WP_047808067.1 and WP_047808068.1 and WP_047808069.1) or (WP_047808067.1 and WP_047808068.1 and WP_047809435.1)

10. Hydrogenase (menaquinone8: 2 protons) (periplasm)
   2 H+ [cytosol] + H2 [cytosol] + Menaquinone 8 [cytosol] -> Menaquinol 8 [cytosol] + 2 H+ [periplasm]
   Genes: (WP_047808067.1 and WP_047808068.1 and WP_047808069.1) or (WP_047808067.1 and WP_047808068.1 and WP_047809435.1)

11. L-Lactate dehydrogenase (ubiquinone), EC 1.1.2.3
   L-Lactate + Ubiquinone-8 -> Pyruvate + Ubiquinol-8  (cytosol)
   Genes: WP_047809057.1 or (WP_047808299.1 and WP_047811332.1 and WP_047811333.1) or (WP_047811331.1 and WP_047811332.1 and WP_047811333.1)

12. L-Lactate dehydrogenase (menaquinone), EC 1.1.2.3
   L-Lactate + Menaquinone 8 -> Menaquinol 8 + Pyruvate  (cytosol)
   Genes: WP_047809057.1 or (WP_047808299.1 and WP_047811332.1 and WP_047811333.1) or (WP_047811331.1 and WP_047811332.1 and WP_047811333.1)

13. NADH dehydrogenase (menaquinone-8 & 0 protons)
   H+ + Menaquinone 8 + NADH -> Menaquinol 8 + NAD+  (cytosol)
   Genes: WP_047809462.1

14. NADH dehydrogenase (ubiquinone-8 )
   H+ + NADH + Ubiquinone-8 -> NAD+ + Ubiquinol-8  (cytosol)
   Genes: WP_047811152.1

15. NADPH Quinone Reductase (Ubiquinone-8)
   H+ + NADPH + Ubiquinone-8 -> NADP+ + Ubiquinol-8  (cytosol)
   Genes: WP_047809197.1

16. NADPH Quinone Reductase (Menaquinone-8)
   H+ + Menaquinone 8 + NADPH -> Menaquinol 8 + NADP+  (cytosol)
   Genes: WP_047809462.1

17. Nitrite Reductase (NADH), EC 1.7.1.4
   5 H+ + 3 NADH + Nitrite -> 2 H2O + 3 NAD+ + Ammonium  (cytosol)
   Genes: WP_047808247.1

18. Thioredoxin reductase (NADPH), EC 1.8.1.9
   H+ + NADPH + Oxidized thioredoxin -> NADP+ + Reduced thioredoxin  (cytosol)
   Genes: WP_047808122.1 or WP_047809137.1 or WP_047809474.1 or WP_047811733.1

19. Dimethyl sulfoxide reductase (Demethylmenaquinol 8)
   2-Demethylmenaquinol 8 [cytosol] + Dimethyl sulfoxide [extracellular space] -> 2-Demethylmenaquinone 8 [cytosol] + Dimethyl sulfide [extracellular space] + H2O [extracellular space]

20. Glycerol-3-phosphate dehydrogenase (demethylmenaquinone-8), EC 1.1.99.5
   2-Demethylmenaquinone 8 + Glycerol 3-phosphate -> 2-Demethylmenaquinol 8 + Dihydroxyacetone phosphate  (cytosol)
   Genes: (WP_047808844.1 and WP_047808845.1) or (WP_047808844.1 and WP_047808845.1 and WP_047808846.1) or (WP_047808844.1 and WP_047808845.1 and WP_047808859.1)

21. Hydrogenase (Demethylmenaquinone-8: 2 protons), EC 1.18.99.1
   2-Demethylmenaquinone 8 [cytosol] + 2 H+ [cytosol] + H2 [cytosol] -> 2-Demethylmenaquinol 8 [cytosol] + 2 H+ [extracellular space]
   Genes: WP_047808067.1 and WP_047808068.1 and WP_047808069.1

22. Hydrogenase (Demethylmenaquinone-8: 2 protons) (periplasm), EC 1.18.99.1
   2-Demethylmenaquinone 8 [cytosol] + 2 H+ [cytosol] + H2 [cytosol] -> 2-Demethylmenaquinol 8 [cytosol] + 2 H+ [periplasm]
   Genes: (WP_047808067.1 and WP_047808068.1 and WP_047808069.1) or (WP_047808067.1 and WP_047808068.1 and WP_047809435.1)